Organism: Pontibacillus chungwhensis HN14, genome GCF_030166655.1 (Bacilli); 5 of 11 orthologous groups of one pathway present.

- ThiD, Hydroxymethylpyrimidine/phosphomethylpyrimidine kinase (COG0351; EC 2.7.1.49;EC 2.7.4.7): QNI29_RS01065 (WP_231419575.1, 274 aa), QNI29_RS07900 (WP_231415864.1, 271 aa)
- ThiE, Thiamine monophosphate synthase (COG0352; EC 2.5.1.3): QNI29_RS07890 (WP_231415861.1, 209 aa)
- ThiI, Adenylyl- and sulfurtransferase ThiI (COG0301; EC 2.8.1.4): QNI29_RS16005 (WP_231417476.1, 401 aa)
- ThiM, Hydroxyethylthiazole kinase (COG2145; EC 2.7.1.50): QNI29_RS07895 (WP_231415863.1, 259 aa)
- ThiN, Thiamine pyrophosphokinase (COG1564; EC 2.7.6.2): QNI29_RS09740 (WP_231416304.1, 222 aa)
Not found in this genome: ThiC (COG0422), ThiS (COG2104), ThiG (COG2022), ThiH (COG1060), ThiL (COG0611), ThiR (COG1992)

Pathway or system: Thiamine biosynthesis.
